Lipoprotein biosynthesis (signal peptide cleavage) in Montanilutibacter psychrotolerans

Class: Protein modification. Proteins placed by automatic annotation (unreviewed entries).

Other members. Genes: lspA (EER27_04620, A0A3M8SWK7)
